S-adenosylmethioninamine biosynthesis in Thioflexithrix psekupsensis

Class: Amine and polyamine biosynthesis. Proteins placed by automatic annotation (unreviewed entries).

Sub-pathway: S-adenosylmethioninamine from S-adenosyl-L-methionine
Step 1 of 1: adenosylmethionine decarboxylase (EC 4.1.1.50). Genes: speD (TPSD3_04735, A0A251XAE6)
  S-adenosyl-L-methionine + H(+) = S-adenosyl 3-(methylsulfanyl)propylamine + CO2 [RHEA:15981]
